Molybdopterin biosynthesis in Halopenitus persicus CBA1233

Genome GCF_002355635.1 (Euryarchaeota); 9 of 12 orthologous groups present.

- ModC, ABC-type molybdate transport system, ATPase component (COG4148): CPZ00_RS06820 (WP_233255168.1, 233 aa)
- MoaA, GTP 3',8-cyclase MoaA (COG2896; EC 4.1.99.22): CPZ00_RS01110 (WP_096388978.1, 350 aa)
- MoaC, Molybdenum cofactor biosynthesis enzyme MoaC (COG0315; EC 4.6.1.17): CPZ00_RS13730 (WP_096391395.1, 190 aa)
- MoaE, Molybdopterin synthase catalytic subunit MoaE (COG0314; EC 2.8.1.12): CPZ00_RS02935 (WP_096389520.1, 269 aa)
- MoaD, Molybdopterin synthase sulfur carrier subunit MoaD (COG1977; EC 2.8.1.12): CPZ00_RS02180 (WP_096389253.1, 99 aa), CPZ00_RS03950 (WP_096389731.1, 96 aa), CPZ00_RS04440 (WP_096389808.1, 142 aa)
- MobA, Molybdopterin-guanine dinucleotide biosynthesis protein A (COG0746; EC 2.7.7.77): CPZ00_RS06170 (WP_096391617.1, 230 aa)
- ThiF, Molybdopterin biosynthesis adenylyltransferase (COG0476; EC 2.7.7.80): CPZ00_RS09540 (WP_096390673.1, 270 aa)
- MoeA, Molybdopterin Mo-transferase (COG0303; EC 2.10.1.1): CPZ00_RS06310 (WP_096390124.1, 428 aa), CPZ00_RS06315 (WP_096390125.1, 714 aa)
- MoaB, Molybdopterin adenylyltransferase MoaB/MogA (COG0521; EC 2.7.7.75): CPZ00_RS15295 (WP_157744184.1, 237 aa)
Not found in this genome: ModA (COG0725), ModB (COG4149), MobB (COG1763)
